Pathway: Cobalamin transport and metabolism - Psittacula echo (Mauritius parakeet)
KEGG pathway pech04980
Organism: Psittacula echo (Mauritius parakeet) (Eukaryotes > Animals > Birds > Psittaciformes)
The steps and any description are KEGG's general ones. This genome's genes are matched to them by orthology.
Only part of this genome's gene assignments is listed here.
Class: Organismal Systems > Digestive system

## Interactions and regulation (reference wiring, genes placed by orthology)
Cobamide coenzyme activates MMUT.

## Genes
MMUT (308220283): methylmalonyl-CoA mutase [K01847; EC 5.4.99.2]
ABCD4 (308221578): ATP-binding cassette, subfamily D (ALD), member 4 [K05678; EC 7.6.2.8]
ZNF143 (308220791): zinc finger protein 143/76 [K20828]
ZNF76 (308229143): zinc finger protein 143/76 [K20828]
